Spermidine biosynthesis in Parasphingopyxis lamellibrachiae

Class: Amine and polyamine biosynthesis. Proteins placed by automatic annotation (unreviewed entries).

Sub-pathway: spermidine from putrescine
Step 1 of 1: spermidine synthase (EC 2.5.1.16). Genes: speE (DFR46_2816, A0A3D9FJI0)
  S-adenosyl 3-(methylsulfanyl)propylamine + putrescine = S-methyl-5'-thioadenosine + spermidine + H(+) [RHEA:12721]
